Homocysteine biosynthesis

Organism: Jatropha curcas
Source: Plant Reactome R-JCU-1119450; GO: obsolete homocysteine biosynthetic process (GO:0071268)

Inferred computationally, by protein orthology, from the curated rice pathway; names of forms and residue numbers follow that pathway's proteins.

Parent pathway: Amino acid biosynthesis

Steps:

(1) Homoserine O-acetyltransferase
Inputs: homoserine + Ac-CoA
Outputs: O-acetyl-L-homoserine + CoA-SH
Compartment: cytosol
Enzyme or catalyst: homoserine O-acetyltransferase, homoserine O-acetyltransferase activity (EC 2.3.1.31)
Where:
  homoserine = L-homoserine
  Ac-CoA = acetyl-CoA(4-)
  CoA-SH = coenzyme A(4-)
  homoserine O-acetyltransferase = any of JcCB0446691.10, JcCA0291691.10

Participating genes (2): JcCA0291691.10, JcCB0446691.10